Reactions with no subsystem in Pelvetia canaliculata (part 9 of 16)
Subsystem of phaeogem Pelvetia canaliculata, a genome-scale metabolic model of Pelvetia canaliculata. It holds 1295 reactions and 4385 genes.

- a [protein]-L-proline (ω = 180) <=> a [protein]-L-proline (ω = 0) in the cytosol. Peptidylproline cis-trans-isomerase, encoded by (P_canaliculata_contig14828_6114_1) or (P_canaliculata_contig3498_14692_1) or (P_canaliculata_contig3274_14170_1 and P_canaliculata_contig24267_11635_1) or (P_canaliculata_contig13441_4422_1) or (P_canaliculata_contig11028_1354_1) or (P_canaliculata_contig13046_3953_1) or (P_canaliculata_contig30969_13750_1) or (P_canaliculata_contig1145_1861_1) or (P_canaliculata_contig22134_10872_1) or (P_canaliculata_contig9804_23901_1) or (P_canaliculata_contig4436_16686_1) or (P_canaliculata_contig569_18735_1) or (P_canaliculata_contig17026_8561_1) or (P_canaliculata_contig57_18761_1) or (P_canaliculata_contig1173_2236_1) or (P_canaliculata_contig16287_7724_1) or (P_canaliculata_contig1700_8535_1) or (P_canaliculata_contig2124_10554_1) or (P_canaliculata_contig9231_23213_1) or (P_canaliculata_contig2185_10752_1) or (P_canaliculata_contig26606_12427_1) or (P_canaliculata_contig2710_12580_1) or (P_canaliculata_contig724_20797_1) or (P_canaliculata_contig22367_10958_1) or (P_canaliculata_contig14992_6284_1) or (P_canaliculata_contig5976_19193_1) or (P_canaliculata_contig2216_10880_1) or (P_canaliculata_contig16179_7632_1) or (P_canaliculata_contig9984_24101_1) or (P_canaliculata_contig13987_5121_1) or (P_canaliculata_contig4918_17555_1) or (P_canaliculata_contig15699_7104_1) or (P_canaliculata_contig7179_20732_1) or (P_canaliculata_contig7736_21396_1) or (P_canaliculata_contig2179_10743_1) or (P_canaliculata_contig37042_15178_1) or (P_canaliculata_contig8459_22260_1) or (P_canaliculata_contig3598_14923_1) or (P_canaliculata_contig1700_8538_1) or (P_canaliculata_contig699_20459_1 and P_canaliculata_contig6145_19437_1) or (P_canaliculata_contig21603_10677_1) or (P_canaliculata_contig640_19779_1 and P_canaliculata_contig9071_23025_1) or (P_canaliculata_contig15563_6950_1) or (P_canaliculata_contig44357_16685_1) or (P_canaliculata_contig53_18179_1) or (P_canaliculata_contig28057_12930_1) or (P_canaliculata_contig5142_17945_1) or (P_canaliculata_contig32413_14102_1) or (P_canaliculata_contig23723_11456_1) or (P_canaliculata_contig9071_23025_1) or (P_canaliculata_contig24267_11634_1) or (P_canaliculata_contig15196_6556_1) or (P_canaliculata_contig640_19779_1) or (P_canaliculata_contig4928_17570_1) or (P_canaliculata_contig137790_4855_1) or (P_canaliculata_contig3274_14170_1) or (P_canaliculata_contig699_20459_1) or (P_canaliculata_contig24267_11635_1) or (P_canaliculata_contig137790_4855_1 and P_canaliculata_contig31062_13781_1) or (P_canaliculata_contig22706_11071_1) or (P_canaliculata_contig5976_19193_1 and P_canaliculata_contig148062_6088_1) or (P_canaliculata_contig3498_14692_1 and P_canaliculata_contig1256_3353_1) or (P_canaliculata_contig47_17184_1) or (P_canaliculata_contig121_2732_1) or (P_canaliculata_contig14828_6114_1 and P_canaliculata_contig5736_18817_1) or (P_canaliculata_contig1700_8538_1 and P_canaliculata_contig1700_8536_1 and P_canaliculata_contig1700_8535_1 and P_canaliculata_contig1700_8537_1) or (P_canaliculata_contig586_18995_1) or (P_canaliculata_contig22134_10872_1 and P_canaliculata_contig80_21715_1) or (P_canaliculata_contig137_4760_1) or (P_canaliculata_contig2185_10752_1 and P_canaliculata_contig86_22424_1) or (P_canaliculata_contig86_22424_1) or (P_canaliculata_contig129328_3796_1) or (P_canaliculata_contig52361_18094_1) or (P_canaliculata_contig152492_6604_1) or (P_canaliculata_contig2533_12059_1) or (P_canaliculata_contig116180_2093_1) or (P_canaliculata_contig126393_3446_1) or (P_canaliculata_contig186_9383_1) or (P_canaliculata_contig222_10890_1) or (P_canaliculata_contig160224_7472_1) or (P_canaliculata_contig34503_14611_1) or (P_canaliculata_contig31_13757_1).
- a peptidyl-[tRNA] + a charged tRNA => a peptidyl-aminoacyl-[tRNA] + an uncharged tRNA in the cytosol. peptidyltransferase, encoded by (P_canaliculata_contig543_18369_1) or (P_canaliculata_contig68_20234_1) or (P_canaliculata_contig162707_7708_1).
- a 1-phosphatidyl-1D-myo-inositol + H2O => a 2-lysophosphatidyl-D-myo-inositol + a carboxylate + H+ in the cytosol. phosphatidylinositol deacylase, encoded by P_canaliculata_contig9_22889_1.
- N1-acetylspermine + dioxygen + H2O => N1-acetylspermidine + 3-aminopropanal + hydrogen peroxide in the cytosol. Polyamine oxidase, encoded by (P_canaliculata_contig16487_7930_1) or (P_canaliculata_contig688_20333_1).
- a 3'-phosphopolynucleotide + H2O => a polynucleotide without a 3'-phosphate + phosphate in the cytosol. 2'(3')-polynucleotidase, encoded by (P_canaliculata_contig29886_13440_1) or (P_canaliculata_contig35358_14783_1) or (P_canaliculata_contig15921_7335_1) or (P_canaliculata_contig35358_14783_1 and P_canaliculata_contig29886_13440_1) or (P_canaliculata_contig15921_7335_1 and P_canaliculata_contig42_16206_1) or (P_canaliculata_contig9587_23609_1) or (P_canaliculata_contig2147_10623_1 and P_canaliculata_contig35358_14783_1 and P_canaliculata_contig29886_13440_1) or (P_canaliculata_contig3467_14646_1).
- a 5'-dephospho-[DNA] + ATP <=> a 5'-phospho-[DNA] + ADP + H+ in the cytosol. 5'-hydroxyl RNA kinase, encoded by (P_canaliculata_contig12249_2957_1) or (P_canaliculata_contig29886_13440_1) or (P_canaliculata_contig26324_12366_1) or (P_canaliculata_contig35358_14783_1) or (P_canaliculata_contig9587_23609_1) or (P_canaliculata_contig23414_11351_1) or (P_canaliculata_contig35358_14783_1 and P_canaliculata_contig29886_13440_1) or (P_canaliculata_contig48_17373_1) or (P_canaliculata_contig2147_10623_1 and P_canaliculata_contig35358_14783_1 and P_canaliculata_contig29886_13440_1) or (P_canaliculata_contig2044_10240_1) or (P_canaliculata_contig2044_10240_1 and P_canaliculata_contig23414_11351_1) or (P_canaliculata_contig3467_14646_1) or (P_canaliculata_contig4204_16232_1).
- a 5'-triphospho-purine-[mRNA] + H2O => a diphospho-5'-purine-3'-[mRNA] + phosphate + H+ in the cytosol. 5'-polynucleotidase, encoded by P_canaliculata_contig40147_15822_1.
- prephenate + NADP+ => 3-(4-hydroxyphenyl)pyruvate + CO2 + NADPH in the cytosol. Prephenate:NADP+ oxidoreductase(decarboxylating), encoded by (P_canaliculata_contig5768_18845_1 and P_canaliculata_contig8905_22769_1) or (P_canaliculata_contig162539_7686_1) or (P_canaliculata_contig162539_7686_1 and P_canaliculata_contig5768_18845_1 and P_canaliculata_contig8905_22769_1) or (P_canaliculata_contig5768_18845_1) or (P_canaliculata_contig1753_8872_1).
- L(or D)-O-phosphoserine + H2O + H+ => D-or-L-serine + phosphate in the cytosol. L-O-Phosphoserine phosphohydrolase, encoded by (P_canaliculata_contig120260_2633_1 and P_canaliculata_contig40_15787_1) or (P_canaliculata_contig83973_22205_1) or (P_canaliculata_contig81413_21899_1).
- H+ + a 2-amino-4-hydroxypteridine + H2O => a dihydroxypteridine + ammonium in the cytosol. 2-Amino-4-hydroxypteridine aminohydrolase, encoded by P_canaliculata_contig33542_14386_1.
- H2O + a purine ribonucleoside => D-ribofuranose + a purine base in the cytosol. ANase, encoded by (P_canaliculata_contig48324_17416_1) or (P_canaliculata_contig4466_16744_1) or (P_canaliculata_contig63180_19689_1) or (P_canaliculata_contig1600_7447_1 and P_canaliculata_contig48324_17416_1).
- aldehydo-D-ribose <=> D-ribofuranose in the cytosol. RXN-14882, no gene assigned.
- pyrazinamide + H2O => ammonium + pyrazine-2-carboxylate in the cytosol. PYRAZIN-RXN, encoded by (P_canaliculata_contig10646_863_1) or (P_canaliculata_contig907_23016_1) or (P_canaliculata_contig58815_19046_1) or (P_canaliculata_contig23161_11267_1 and P_canaliculata_contig6993_20464_1 and P_canaliculata_contig11655_2143_1).
- NADPH + 2 a quinone + H+ => NADP+ + 2 a semiquinone in the cytosol. NADPH2:quinone reductase, encoded by (P_canaliculata_contig10628_846_1 and P_canaliculata_contig141666_5360_1 and P_canaliculata_contig203_10182_1) or (P_canaliculata_contig313_13835_1).
- NADH + H+ + an organic hydroperoxide => an alcohol + NAD+ + H2O in the cytosol. R4-RXN, encoded by (P_canaliculata_contig47_17194_1) or (P_canaliculata_contig1745_8821_1) or (P_canaliculata_contig336_14399_1) or (P_canaliculata_contig15330_6700_1) or (P_canaliculata_contig8459_22259_1) or (P_canaliculata_contig23687_11435_1) or (P_canaliculata_contig20289_10169_1) or (P_canaliculata_contig1745_8821_1 and P_canaliculata_contig1745_8820_1) or (P_canaliculata_contig8037_21769_1) or (P_canaliculata_contig20289_10169_1 and P_canaliculata_contig8037_21769_1) or (P_canaliculata_contig34936_14683_1 and P_canaliculata_contig50980_17850_1) or (P_canaliculata_contig144892_5728_1) or (P_canaliculata_contig20289_10169_1 and P_canaliculata_contig23687_11435_1 and P_canaliculata_contig8037_21769_1) or (P_canaliculata_contig8973_22849_1).
- all-trans-retinol + NAD+ <=> all-trans-retinal + H+ + NADH in the cytosol. all-trans-retinol dehydrogenase (NAD), encoded by (P_canaliculata_contig1256_3349_1 and P_canaliculata_contig2723_12618_1) or (P_canaliculata_contig23447_11361_1) or (P_canaliculata_contig15395_6765_1 and P_canaliculata_contig7094_20610_1).
- a pyrimidine nucleoside + H2O + H+ => a pyrimidine base + D-ribofuranose in the cytosol. ribosylpyrimidine nucleosidase, encoded by (P_canaliculata_contig63180_19689_1) or (P_canaliculata_contig65197_19922_1).
- an [RNA]-3'-hydroxyl + a 5'-phospho-ribonucleoside-[RNA] + ATP => a ribonucleic acid + AMP + diphosphate in the cytosol. RNA ligase, encoded by (P_canaliculata_contig33398_14338_1) or (P_canaliculata_contig157119_7115_1) or (P_canaliculata_contig16344_7772_1).
- a ribonucleic acid + H2O => an [RNA]-3'-ribonucleoside-3'-phosphate + a 5'-hydroxy-ribonucleotide-3'-[RNA] + H+ in the cytosol. Escherichia coli ribonuclease I', encoded by (P_canaliculata_contig32881_14201_1) or (P_canaliculata_contig42121_16253_1) or (P_canaliculata_contig20306_10190_1).
- an [RNA]-3'-ribonucleoside-3'-phosphate + ATP => an [RNA]-3'-ribonucleoside-2',3'-cyclophosphate + diphosphate + AMP in the cytosol. RNA cyclase, encoded by (P_canaliculata_contig6223_19545_1) or (P_canaliculata_contig4095_15970_1) or (P_canaliculata_contig42410_16297_1) or (P_canaliculata_contig6950_20412_1).
- an [RNA]-3'-ribonucleoside-2',3'-cyclophosphate + H2O => an [RNA]-3'-ribonucleoside-3'-phosphate + H+ in the cytosol. RXN-17911, no gene assigned.
- a nucleoside triphosphate + a ribonucleic acid => diphosphate + a ribonucleic acid in the cytosol. DNA-DIRECTED-RNA-POLYMERASE-RXN, encoded by (P_canaliculata_contig1736_8782_1) or (P_canaliculata_contig6805_20247_1) or (P_canaliculata_contig1706_8597_1) or (P_canaliculata_contig1086_1126_1 and P_canaliculata_contig3718_15203_1) or (P_canaliculata_contig4044_15881_1) or (P_canaliculata_contig7603_21226_1) or (P_canaliculata_contig7472_21074_1) or (P_canaliculata_contig20920_10414_1) or (P_canaliculata_contig19029_9595_1) or (P_canaliculata_contig6611_20016_1) or (P_canaliculata_contig7553_21155_1) or (P_canaliculata_contig16344_7773_1) or (P_canaliculata_contig26510_12402_1) or (P_canaliculata_contig14591_5818_1) or (P_canaliculata_contig11902_2442_1) or (P_canaliculata_contig28008_12913_1) or (P_canaliculata_contig6381_19756_1) or (P_canaliculata_contig17022_8556_1) or (P_canaliculata_contig71674_20717_1) or (P_canaliculata_contig27669_12766_1) or (P_canaliculata_contig7225_20776_1) or (P_canaliculata_contig57111_18782_1) or (P_canaliculata_contig10671_892_1) or (P_canaliculata_contig211_10498_1) or (P_canaliculata_contig36318_15020_1) or (P_canaliculata_contig7205_20759_1) or (P_canaliculata_contig16117_7573_1 and P_canaliculata_contig1736_8782_1) or (P_canaliculata_contig28008_12913_1 and P_canaliculata_contig4499_16817_1) or (P_canaliculata_contig28001_12909_1) or (P_canaliculata_contig5250_18109_1 and P_canaliculata_contig68_20232_1 and P_canaliculata_contig50692_17821_1) or (P_canaliculata_contig102382_378_1 and P_canaliculata_contig104674_642_1) or (P_canaliculata_contig2928_13281_1) or (P_canaliculata_contig28008_12914_1) or (P_canaliculata_contig3718_15203_1) or (P_canaliculata_contig9800_23895_1 and P_canaliculata_contig27669_12766_1 and P_canaliculata_contig1_25_1) or (P_canaliculata_contig9694_23744_1) or (P_canaliculata_contig2710_12574_1 and P_canaliculata_contig10671_892_1) or (P_canaliculata_contig159621_7379_1 and P_canaliculata_contig4391_16594_1) or (P_canaliculata_contig21672_10703_1) or (P_canaliculata_contig20231_10146_1) or (P_canaliculata_contig17761_8992_1 and P_canaliculata_contig14591_5818_1) or (P_canaliculata_contig1431_5542_1) or (P_canaliculata_contig36525_15074_1) or (P_canaliculata_contig1497_6266_1) or (P_canaliculata_contig4391_16594_1) or (P_canaliculata_contig32620_14148_1) or (P_canaliculata_contig3437_14585_1) or (P_canaliculata_contig31_13765_1) or (P_canaliculata_contig159621_7379_1).
- ATP + a ribonucleic acid => diphosphate + a ribonucleic acid in the cytosol. ATP:polynucleotide adenylyltransferase, encoded by (P_canaliculata_contig16845_8344_1) or (P_canaliculata_contig5661_18670_1) or (P_canaliculata_contig95320_23557_1) or (P_canaliculata_contig49_17529_1 and P_canaliculata_contig12001_2598_1) or (P_canaliculata_contig8071_21815_1) or (P_canaliculata_contig11959_2524_1) or (P_canaliculata_contig14974_6270_1 and P_canaliculata_contig14974_6271_1) or (P_canaliculata_contig30539_13655_1) or (P_canaliculata_contig29193_13255_1) or (P_canaliculata_contig37609_15292_1) or (P_canaliculata_contig413_16044_1) or (P_canaliculata_contig3856_15499_1) or (P_canaliculata_contig16106_7553_1) or (P_canaliculata_contig6815_20263_1) or (P_canaliculata_contig14974_6271_1) or (P_canaliculata_contig54_18287_1 and P_canaliculata_contig6635_20049_1) or (P_canaliculata_contig2583_12191_1 and P_canaliculata_contig10529_723_1) or (P_canaliculata_contig9768_23870_1) or (P_canaliculata_contig6815_20264_1) or (P_canaliculata_contig8547_22361_1 and P_canaliculata_contig1840_9295_1) or (P_canaliculata_contig9303_23307_1) or (P_canaliculata_contig930_23303_1 and P_canaliculata_contig834_22143_1) or (P_canaliculata_contig3989_15712_1) or (P_canaliculata_contig1899_9562_1) or (P_canaliculata_contig3411_14523_1 and P_canaliculata_contig438_16559_1 and P_canaliculata_contig3350_14378_1 and P_canaliculata_contig655_19955_1 and P_canaliculata_contig14615_5854_1 and P_canaliculata_contig8694_22528_1 and P_canaliculata_contig15939_7357_1 and P_canaliculata_contig14032_5205_1 and P_canaliculata_contig16911_8415_1 and P_canaliculata_contig2158_10667_1 and P_canaliculata_contig109_1170_1 and P_canaliculata_contig16154_7612_1 and P_canaliculata_contig7347_20915_1 and P_canaliculata_contig4925_17565_1 and P_canaliculata_contig1224_2947_1 and P_canaliculata_contig19011_9592_1 and P_canaliculata_contig5482_18445_1 and P_canaliculata_contig14479_5720_1 and P_canaliculata_contig855_22366_1 and P_canaliculata_contig464_17064_1 and P_canaliculata_contig19718_9892_1 and P_canaliculata_contig14475_5713_1 and P_canaliculata_contig11609_2079_1 and P_canaliculata_contig1281_3640_1 and P_canaliculata_contig1202_2623_1 and P_canaliculata_contig10029_82_1 and P_canaliculata_contig3564_14848_1 and P_canaliculata_contig19489_9770_1 and P_canaliculata_contig100789_153_1 and P_canaliculata_contig21001_10456_1 and P_canaliculata_contig4617_17016_1 and P_canaliculata_contig90_22919_1 and P_canaliculata_contig1183_2347_1 and P_canaliculata_contig18432_9304_1 and P_canaliculata_contig29321_13295_1 and P_canaliculata_contig4738_17287_1 and P_canaliculata_contig1698_8488_1 and P_canaliculata_contig1697_8479_1 and P_canaliculata_contig4738_17288_1 and P_canaliculata_contig8807_22667_1 and P_canaliculata_contig20133_10114_1 and P_canaliculata_contig3025_13586_1 and P_canaliculata_contig11974_2543_1 and P_canaliculata_contig1641_7850_1 and P_canaliculata_contig3690_15142_1 and P_canaliculata_contig7215_20769_1).
- a ribonucleic acid + a nucleoside triphosphate <=> a ribonucleic acid + diphosphate in the cytosol. RNA-DIRECTED-RNA-POLYMERASE-RXN, encoded by (P_canaliculata_contig363_15010_1 and P_canaliculata_contig5827_18947_1) or (P_canaliculata_contig25331_12063_1) or (P_canaliculata_contig8924_22795_1) or (P_canaliculata_contig37343_15249_1) or (P_canaliculata_contig21391_10600_1) or (P_canaliculata_contig9371_23376_1) or (P_canaliculata_contig18881_9513_1 and P_canaliculata_contig1417_5365_1 and P_canaliculata_contig357_14862_1).
- a ribonucleic acid + UTP <=> a ribonucleic acid + diphosphate in the cytosol. UTP:RNA uridylyltransferase, encoded by (P_canaliculata_contig230_11201_1) or (P_canaliculata_contig5144_17948_1) or (P_canaliculata_contig5144_17949_1 and P_canaliculata_contig5144_17948_1) or (P_canaliculata_contig43_16409_1 and P_canaliculata_contig230_11201_1) or (P_canaliculata_contig43_16409_1) or (P_canaliculata_contig43_16396_1).
- ATP + [a DNA-directed RNA-polymerase] => ADP + phospho-[DNA-directed RNA-polymerase] in the cytosol. ATP:[DNA-directed RNA polymerase] phosphotransferase, encoded by (P_canaliculata_contig1513_6460_1) or (P_canaliculata_contig2887_13148_1) or (P_canaliculata_contig9975_24092_1) or (P_canaliculata_contig21192_10530_1) or (P_canaliculata_contig44382_16693_1) or (P_canaliculata_contig8743_22585_1) or (P_canaliculata_contig11023_1346_1) or (P_canaliculata_contig77166_21371_1) or (P_canaliculata_contig11266_1628_1 and P_canaliculata_contig5684_18716_1).
- HAI-1 + H2O => (R)-3-hydroxybutanoate + L-homoserine lactone in the cytosol. Acyl-homoserine-lactone acylase, encoded by P_canaliculata_contig113661_1742_1.
- PAI-1 + H2O => L-homoserine lactone + 3-oxo-dodecanoate in the cytosol. Acyl-homoserine-lactone acylase, encoded by P_canaliculata_contig113661_1742_1.
- PAI-1-2 + H2O => L-homoserine lactone + butanoate in the cytosol. Acyl-homoserine-lactone acylase, encoded by P_canaliculata_contig113661_1742_1.
- VAI-1 + H2O => L-homoserine lactone + 3-oxohexanoate in the cytosol. Acyl-homoserine-lactone acylase, encoded by P_canaliculata_contig113661_1742_1.
- VAI-1-2 + H2O => octanoate + L-homoserine lactone in the cytosol. Acyl-homoserine-lactone acylase, encoded by P_canaliculata_contig113661_1742_1.
- AAI-1 + H2O => L-homoserine lactone + 3-oxooctanoate in the cytosol. Acyl-homoserine-lactone acylase, encoded by P_canaliculata_contig113661_1742_1.
- 3'-phosphoadenylyl-sulfate + an 11-hydroxyjasmonate => adenosine 3',5'-bisphosphate + an 11-hydroxyjasmonate sulfate + H+ in the cytosol. RXN-10453, encoded by P_canaliculata_contig16112_7562_1.
- N1,N12-diacetylspermine + dioxygen + H2O => N1-acetylspermidine + 3-acetamidopropanal + hydrogen peroxide in the cytosol. RXN-10460, encoded by P_canaliculata_contig16487_7930_1.
- norspermine + dioxygen + H2O => norspermidine + 3-aminopropanal + hydrogen peroxide in the cytosol. RXN-10464, encoded by (P_canaliculata_contig16487_7930_1) or (P_canaliculata_contig688_20333_1).
- N1-acetylspermine + dioxygen + H2O => N-(3-acetamidopropyl)-4-aminobutanal + propane-1,3-diamine + hydrogen peroxide in the cytosol. RXN-10465, encoded by (P_canaliculata_contig16487_7930_1) or (P_canaliculata_contig688_20333_1).
- oleamide + H2O => ammonium + oleate in the cytosol. FAAH, encoded by P_canaliculata_contig23161_11267_1 and P_canaliculata_contig6993_20464_1 and P_canaliculata_contig11655_2143_1.
- a (6-4) photoproduct (in DNA) + hν => two adjacent pyrimidine nucleosides in DNA in the cytosol. DNA (6-4) photolyase, encoded by (P_canaliculata_contig389_15556_1) or (P_canaliculata_contig56632_18672_1) or (P_canaliculata_contig114_1790_1).
- 7,8-dihydromonapterin => glycolaldehyde + 6-(hydroxymethyl)-7,8-dihydropterin in the cytosol. RXN-10857, encoded by (P_canaliculata_contig9761_23860_1) or (P_canaliculata_contig141645_5357_1) or (P_canaliculata_contig6_19221_1).
- sinapate + CoA + ATP => sinapoyl-CoA + AMP + diphosphate in the cytosol. Sinapate:CoA ligase (AMP-forming), encoded by (P_canaliculata_contig466_17097_1 and P_canaliculata_contig24261_11627_1) or (P_canaliculata_contig16748_8240_1) or (P_canaliculata_contig26_12259_1).
- sinapoyl-CoA + 16-hydroxypalmitate <=> CoA + 16-sinapoyloxypalmitate in the cytosol. RXN-13728, encoded by P_canaliculata_contig23904_11521_1.
- D-myo-inositol (1,3,4)-trisphosphate + H2O => phosphate + D-myo-inositol (3,4)-bisphosphate in the cytosol. D-myo-Inositol 1,3,4-trisphosphate 1-phosphohydrolase, encoded by (P_canaliculata_contig13521_4523_1) or (P_canaliculata_contig25068_11964_1) or (P_canaliculata_contig15108_6435_1) or (P_canaliculata_contig25068_11964_1 and P_canaliculata_contig3843_15477_1) or (P_canaliculata_contig60977_19386_1) or (P_canaliculata_contig13521_4522_1 and P_canaliculata_contig13521_4523_1).
- D-myo-inositol (4,5)-bisphosphate + ATP => H+ + D-myo-inositol (1,4,5)-trisphosphate + ADP in the cytosol. RXN-10948, encoded by (P_canaliculata_contig87_22537_1 and P_canaliculata_contig219_10769_1) or (P_canaliculata_contig87_22537_1 and P_canaliculata_contig219_10769_1 and P_canaliculata_contig4958_17611_1).
- 2 ATP + D-myo-inositol (1,4,5)-trisphosphate => D-myo-inositol 1,3,4,5,6-pentakisphosphate + 2 ADP + 2 H+ in the cytosol. ATP:1D-myo-inositol-1,4,5-trisphosphate 3,6-phosphotransferase, encoded by (P_canaliculata_contig87_22537_1 and P_canaliculata_contig219_10769_1 and P_canaliculata_contig4958_17611_1) or (P_canaliculata_contig87_22537_1 and P_canaliculata_contig219_10769_1).
- a diphospho-1D-myo-inositol tetrakisphosphate + H2O <=> D-myo-inositol 1,3,4,5,6-pentakisphosphate + phosphate + H+ in the cytosol. RXN-10963, encoded by (P_canaliculata_contig121_2735_1) or (P_canaliculata_contig12033_2639_1) or (P_canaliculata_contig28005_12911_1 and P_canaliculata_contig13755_4828_1) or (P_canaliculata_contig17334_8776_1) or (P_canaliculata_contig13755_4828_1) or (P_canaliculata_contig28005_12911_1).
- a myo-inositol monophosphate + H2O => myo-inositol + phosphate in the cytosol. myo-Inositol 1-phosphate phosphahydrolase, encoded by (P_canaliculata_contig5217_18074_1) or (P_canaliculata_contig13521_4522_1 and P_canaliculata_contig13521_4523_1) or (P_canaliculata_contig8609_22449_1) or (P_canaliculata_contig779_21478_1).
- a CDP-1-acyl-2-arachidonoyl-glycerol + myo-inositol => a 1-acyl-2-arachidonoyl-phosphatidylinositol + CMP + H+ in the cytosol. RXN-20525, encoded by (P_canaliculata_contig66428_20059_1) or (P_canaliculata_contig14_5155_1).
- a 1-acyl-2-arachidonoyl-phosphatidylinositol + ATP => a 1-acyl-2-arachidonoyl-phosphatidylinositol 4-phosphate + ADP + H+ in the cytosol. RXN-20526, encoded by (P_canaliculata_contig15464_6838_1) or (P_canaliculata_contig8455_22256_1) or (P_canaliculata_contig249_11863_1) or (P_canaliculata_contig1960_9820_1 and P_canaliculata_contig1262_3428_1) or (P_canaliculata_contig1127_1630_1) or (P_canaliculata_contig1960_9820_1 and P_canaliculata_contig1262_3428_1 and P_canaliculata_contig1960_9819_1) or (P_canaliculata_contig3164_13930_1) or (P_canaliculata_contig1960_9819_1) or (P_canaliculata_contig8332_22132_1) or (P_canaliculata_contig1303_3930_1) or (P_canaliculata_contig8_21680_1) or (P_canaliculata_contig67_20125_1) or (P_canaliculata_contig25308_12047_1).
- a 1-acyl-2-arachidonoyl-phosphatidylinositol 4-phosphate + ATP => a 1-acyl-2-arachidonoyl-sn-glycero-3-phospho-D-myo-inositol 4,5-bisphosphate + ADP + H+ in the cytosol. RXN-20527, encoded by (P_canaliculata_contig1101_1319_1) or (P_canaliculata_contig12008_2611_1) or (P_canaliculata_contig1_6_1) or (P_canaliculata_contig108_1049_1) or (P_canaliculata_contig42992_16395_1) or (P_canaliculata_contig12008_2611_1 and P_canaliculata_contig108_1049_1) or (P_canaliculata_contig2528_12025_1) or (P_canaliculata_contig39712_15685_1) or (P_canaliculata_contig1326_4207_1) or (P_canaliculata_contig25031_11948_1) or (P_canaliculata_contig5732_18811_1) or (P_canaliculata_contig18538_9344_1) or (P_canaliculata_contig1146_1876_1).
- 1D-myo-inositol 5-monophosphate + H2O => myo-inositol + phosphate in the cytosol. RXN-10953, encoded by (P_canaliculata_contig8609_22449_1) or (P_canaliculata_contig5217_18074_1) or (P_canaliculata_contig779_21478_1) or (P_canaliculata_contig13521_4522_1 and P_canaliculata_contig13521_4523_1).
- 1D-myo-inositol 6-monophosphate + H2O => myo-inositol + phosphate in the cytosol. RXN-10949, encoded by (P_canaliculata_contig5217_18074_1) or (P_canaliculata_contig13521_4522_1 and P_canaliculata_contig13521_4523_1) or (P_canaliculata_contig8609_22449_1) or (P_canaliculata_contig779_21478_1).
- 1D-myo-inositol 1,5-bis(diphosphate) 2,3,4,6-tetrakisphosphate + H2O <=> H+ + 1D-myoinositol 5-diphosphate 1,2,3,4,6-pentakisphosphate + phosphate in the cytosol. RXN-10965, encoded by (P_canaliculata_contig121_2735_1) or (P_canaliculata_contig13755_4828_1) or (P_canaliculata_contig17334_8776_1) or (P_canaliculata_contig28005_12911_1 and P_canaliculata_contig13755_4828_1) or (P_canaliculata_contig12033_2639_1) or (P_canaliculata_contig28005_12911_1).
- 1D-myoinositol 5-diphosphate 1,2,3,4,6-pentakisphosphate + H2O => phytate + phosphate + H+ in the cytosol. 5-Diphosphoinositol pentakisphosphate diphosphohydrolase, encoded by (P_canaliculata_contig121_2735_1) or (P_canaliculata_contig13755_4828_1) or (P_canaliculata_contig17334_8776_1) or (P_canaliculata_contig28005_12911_1 and P_canaliculata_contig13755_4828_1) or (P_canaliculata_contig12033_2639_1) or (P_canaliculata_contig28005_12911_1).
- 1D-myo-inositol 1-diphosphate 2,3,4,5,6-pentakisphosphate + H2O <=> phytate + phosphate + H+ in the cytosol. RXN-10977, encoded by (P_canaliculata_contig121_2735_1) or (P_canaliculata_contig13755_4828_1) or (P_canaliculata_contig17334_8776_1) or (P_canaliculata_contig28005_12911_1 and P_canaliculata_contig13755_4828_1) or (P_canaliculata_contig12033_2639_1) or (P_canaliculata_contig28005_12911_1).
- 1D-myo-inositol 3-diphosphate 1,2,4,5,6-pentakisphosphate + H2O <=> phytate + phosphate + 2 H+ in the cytosol. RXN-10978, encoded by (P_canaliculata_contig28005_12911_1 and P_canaliculata_contig13755_4828_1) or (P_canaliculata_contig121_2735_1) or (P_canaliculata_contig12033_2639_1) or (P_canaliculata_contig17334_8776_1) or (P_canaliculata_contig13755_4828_1) or (P_canaliculata_contig28005_12911_1).
- 1D-myo-inositol (1,2,3,4,6)-pentakisphosphate + ATP <=> H+ + phytate + ADP in the cytosol. RXN-7186, encoded by (P_canaliculata_contig87_22537_1 and P_canaliculata_contig219_10769_1 and P_canaliculata_contig4958_17611_1) or (P_canaliculata_contig87_22537_1 and P_canaliculata_contig219_10769_1).
- 1D-myo-inositol 1,5-bis(diphosphate) 2,3,4,6-tetrakisphosphate + H2O <=> H+ + 1D-myo-inositol 1-diphosphate 2,3,4,5,6-pentakisphosphate + phosphate in the cytosol. RXN-10975, encoded by (P_canaliculata_contig121_2735_1) or (P_canaliculata_contig13755_4828_1) or (P_canaliculata_contig17334_8776_1) or (P_canaliculata_contig28005_12911_1 and P_canaliculata_contig13755_4828_1) or (P_canaliculata_contig12033_2639_1) or (P_canaliculata_contig28005_12911_1).
- 3,5-bisdiphosphoinositol-1D-myo-inositol 2,3,4,6-tetrakisphosphate + H2O <=> 1D-myo-inositol 3-diphosphate 1,2,4,5,6-pentakisphosphate + phosphate in the cytosol. RXN-10976, encoded by (P_canaliculata_contig121_2735_1) or (P_canaliculata_contig28005_12911_1 and P_canaliculata_contig13755_4828_1) or (P_canaliculata_contig12033_2639_1) or (P_canaliculata_contig17334_8776_1) or (P_canaliculata_contig13755_4828_1) or (P_canaliculata_contig28005_12911_1).
- S-adenosyl-L-methionine + a 2-demethylmenaquinol => a menaquinol + S-adenosyl-L-homocysteine + H+ in the cytosol. 2-demethylmenaquinone methyltransferase, encoded by P_canaliculata_contig983_23930_1.
- 8 H+ [cytosol] + dioxygen [cytosol] + 2 a menaquinol [cytosol] => 2 H2O [cytosol] + 2 a menaquinone [cytosol] + 8 H+ [extracellular]. cytochrome aa3-600 oxidase, encoded by P_canaliculata_contig161349_7589_1.
- a menaquinone + NADH + H+ => a menaquinol + NAD+ in the cytosol. RXN-20991, encoded by (P_canaliculata_contig9506_23524_1) or (P_canaliculata_contig19051_9613_1) or (P_canaliculata_contig1636_7795_1).
- a menaquinol [cytosol] + 2 an oxidized c-type cytochrome [extracellular] => a menaquinone [cytosol] + 2 H+ [extracellular] + 2 a reduced c-type cytochrome [extracellular]. menaquinol-cytochrome c reductase, encoded by (P_canaliculata_contig12772_3592_1) or (P_canaliculata_contig11329_1708_1) or (P_canaliculata_contig304_13626_1) or (P_canaliculata_contig11990_2564_1) or (P_canaliculata_contig70958_20611_1) or (P_canaliculata_contig86_22437_1) or (P_canaliculata_contig78585_21543_1 and P_canaliculata_contig463_17045_1) or (P_canaliculata_contig109288_1205_1) or (P_canaliculata_contig36578_15085_1 and P_canaliculata_contig11329_1708_1) or (P_canaliculata_contig36578_15085_1) or (P_canaliculata_contig278_12816_1).
- H+ [cytosol] + Na+ [cytosol] + a menaquinone [cytosol] + NADH [cytosol] => Na+ [extracellular] + a menaquinol [cytosol] + NAD+ [cytosol]. RXN-22450, encoded by P_canaliculata_contig111573_1510_1.
- (S)-dihydroorotate + a menaquinone => orotate + a menaquinol in the cytosol. RXN0-6554, encoded by (P_canaliculata_contig5085_17838_1) or (P_canaliculata_contig5085_17838_1 and P_canaliculata_contig45_16820_1) or (P_canaliculata_contig53_18179_1).
- NADH + H+ + a menaquinone => a menaquinol + NAD+ in the cytosol. RXN0-5388, encoded by (P_canaliculata_contig9506_23524_1) or (P_canaliculata_contig19051_9613_1) or (P_canaliculata_contig1636_7795_1).
- a DNA containing a mismatch + H2O => an apyrimidinic site in DNA + thymine in the cytosol. G/T glycosylase, encoded by P_canaliculata_contig23099_11235_1.
- 5,6-dihydrothymine + NAD+ <=> H+ + thymine + NADH in the cytosol. dihydropyrimidine dehydrogenase (NAD+), encoded by P_canaliculata_contig12057_2671_1.
- wound RNA + ATP + H2O => an unwound RNA + ADP + phosphate + H+ in the cytosol. ATP phosphohydrolase (protein-secreting), encoded by (P_canaliculata_contig3846_15483_1) or (P_canaliculata_contig260_12272_1) or (P_canaliculata_contig2723_12616_1) or (P_canaliculata_contig6200_19521_1) or (P_canaliculata_contig13_3885_1 and P_canaliculata_contig11968_2537_1) or (P_canaliculata_contig8684_22516_1) or (P_canaliculata_contig10528_722_1) or (P_canaliculata_contig1984_9942_1) or (P_canaliculata_contig24962_11896_1) or (P_canaliculata_contig2031_10194_1) or (P_canaliculata_contig54_18292_1) or (P_canaliculata_contig6889_20356_1) or (P_canaliculata_contig4321_16459_1) or (P_canaliculata_contig37218_15223_1) or (P_canaliculata_contig85776_22385_1 and P_canaliculata_contig16596_8048_1) or (P_canaliculata_contig9294_23296_1) or (P_canaliculata_contig16882_8380_1 and P_canaliculata_contig9569_23586_1 and P_canaliculata_contig21079_10479_1) or (P_canaliculata_contig1290_3756_1) or (P_canaliculata_contig11577_2029_1) or (P_canaliculata_contig1992_9971_1) or (P_canaliculata_contig10517_701_1) or (P_canaliculata_contig11664_2159_1) or (P_canaliculata_contig7950_21627_1) or (P_canaliculata_contig5009_17729_1) or (P_canaliculata_contig32141_14039_1) or (P_canaliculata_contig30372_13606_1) or (P_canaliculata_contig5683_18714_1) or (P_canaliculata_contig10931_1210_1) or (P_canaliculata_contig6055_19333_1) or (P_canaliculata_contig24308_11653_1) or (P_canaliculata_contig8887_22745_1) or (P_canaliculata_contig18761_9441_1) or (P_canaliculata_contig27189_12599_1) or (P_canaliculata_contig29459_13341_1) or (P_canaliculata_contig7217_20771_1) or (P_canaliculata_contig27072_12568_1) or (P_canaliculata_contig5476_18440_1) or (P_canaliculata_contig7832_21525_1) or (P_canaliculata_contig1_29_1) or (P_canaliculata_contig40363_15865_1) or (P_canaliculata_contig11968_2537_1) or (P_canaliculata_contig5207_18064_1) or (P_canaliculata_contig21895_10767_1) or (P_canaliculata_contig2474_11790_1) or (P_canaliculata_contig23693_11438_1 and P_canaliculata_contig13614_4646_1) or (P_canaliculata_contig662_20037_1) or (P_canaliculata_contig10216_342_1) or (P_canaliculata_contig40315_15857_1 and P_canaliculata_contig155313_6906_1) or (P_canaliculata_contig29490_13349_1) or (P_canaliculata_contig20128_10113_1) or (P_canaliculata_contig332_14266_1) or (P_canaliculata_contig8739_22580_1) or (P_canaliculata_contig2209_10860_1) or (P_canaliculata_contig12997_3874_1) or (P_canaliculata_contig102_306_1) or (P_canaliculata_contig1417_5367_1) or (P_canaliculata_contig725_20808_1) or (P_canaliculata_contig56769_18691_1) or (P_canaliculata_contig3704_15176_1 and P_canaliculata_contig45_16832_1) or (P_canaliculata_contig59_19089_1) or (P_canaliculata_contig59_19090_1) or (P_canaliculata_contig10309_455_1) or (P_canaliculata_contig97_23765_1 and P_canaliculata_contig2587_12200_1) or (P_canaliculata_contig593_19130_1) or (P_canaliculata_contig3499_14695_1) or (P_canaliculata_contig876_22620_1) or (P_canaliculata_contig6362_19732_1) or (P_canaliculata_contig1031_457_1) or (P_canaliculata_contig7824_21514_1) or (P_canaliculata_contig11664_2159_1 and P_canaliculata_contig9294_23296_1) or (P_canaliculata_contig3305_14231_1) or (P_canaliculata_contig179_9074_1) or (P_canaliculata_contig12307_3036_1) or (P_canaliculata_contig16406_7843_1) or (P_canaliculata_contig13_3885_1) or (P_canaliculata_contig1129_1663_1) or (P_canaliculata_contig975_23834_1 and P_canaliculata_contig5038_17765_1) or (P_canaliculata_contig5443_18399_1) or (P_canaliculata_contig2587_12200_1) or (P_canaliculata_contig16596_8048_1).
- ATP + H2O + a supercoiled duplex DNA => ADP + phosphate + H+ + 2 a single stranded DNA in the cytosol. ATP phosphohydrolase (protein-secreting), encoded by (P_canaliculata_contig33636_14414_1) or (P_canaliculata_contig23614_11413_1) or (P_canaliculata_contig362_14991_1) or (P_canaliculata_contig15740_7146_1 and P_canaliculata_contig9_22901_1) or (P_canaliculata_contig23408_11348_1) or (P_canaliculata_contig151_6415_1 and P_canaliculata_contig26898_12502_1 and P_canaliculata_contig2416_11587_1) or (P_canaliculata_contig747_21071_1) or (P_canaliculata_contig1195_2507_1 and P_canaliculata_contig116_2066_1) or (P_canaliculata_contig3018_13567_1) or (P_canaliculata_contig7824_21514_1 and P_canaliculata_contig1683_8324_1) or (P_canaliculata_contig5317_18195_1 and P_canaliculata_contig11629_2106_1) or (P_canaliculata_contig2962_13384_1) or (P_canaliculata_contig58_18903_1) or (P_canaliculata_contig46_16970_1) or (P_canaliculata_contig7755_21424_1) or (P_canaliculata_contig133039_4275_1 and P_canaliculata_contig6146_19438_1) or (P_canaliculata_contig9070_23021_1) or (P_canaliculata_contig1417_5367_1) or (P_canaliculata_contig2_9997_1) or (P_canaliculata_contig11883_2411_1) or (P_canaliculata_contig281_12948_1) or (P_canaliculata_contig11569_2013_1) or (P_canaliculata_contig14617_5858_1 and P_canaliculata_contig14617_5857_1) or (P_canaliculata_contig128_3625_1 and P_canaliculata_contig10974_1260_1) or (P_canaliculata_contig916_23128_1) or (P_canaliculata_contig11157_1509_1) or (P_canaliculata_contig46897_17159_1 and P_canaliculata_contig10221_352_1) or (P_canaliculata_contig71674_20717_1) or (P_canaliculata_contig542_18343_1 and P_canaliculata_contig1513_6460_1) or (P_canaliculata_contig150_6296_1 and P_canaliculata_contig18658_9403_1 and P_canaliculata_contig150_6295_1) or (P_canaliculata_contig22026_10839_1 and P_canaliculata_contig22026_10840_1) or (P_canaliculata_contig1413_5316_1) or (P_canaliculata_contig3789_15350_1) or (P_canaliculata_contig33458_14363_1) or (P_canaliculata_contig9795_23891_1) or (P_canaliculata_contig12498_3258_1) or (P_canaliculata_contig1290_3756_1) or (P_canaliculata_contig1153_1948_1) or (P_canaliculata_contig23499_11379_1) or (P_canaliculata_contig1136_1736_1) or (P_canaliculata_contig2452_11723_1) or (P_canaliculata_contig9070_23021_1 and P_canaliculata_contig22838_11124_1) or (P_canaliculata_contig7780_21465_1) or (P_canaliculata_contig5317_18195_1) or (P_canaliculata_contig7824_21514_1) or (P_canaliculata_contig8196_21954_1) or (P_canaliculata_contig37877_15347_1) or (P_canaliculata_contig93518_23359_1) or (P_canaliculata_contig21858_10755_1) or (P_canaliculata_contig2542_12086_1) or (P_canaliculata_contig18588_9368_1) or (P_canaliculata_contig150_6296_1 and P_canaliculata_contig150_6295_1) or (P_canaliculata_contig2218_10884_1) or (P_canaliculata_contig13787_4861_1) or (P_canaliculata_contig5408_18321_1) or (P_canaliculata_contig22026_10840_1) or (P_canaliculata_contig2542_12085_1) or (P_canaliculata_contig18113_9189_1 and P_canaliculata_contig17930_9091_1) or (P_canaliculata_contig424_16296_1) or (P_canaliculata_contig4207_16244_1) or (P_canaliculata_contig6293_19633_1) or (P_canaliculata_contig1513_6460_1) or (P_canaliculata_contig23695_11443_1) or (P_canaliculata_contig4333_16478_1) or (P_canaliculata_contig3333_14323_1) or (P_canaliculata_contig6550_19956_1) or (P_canaliculata_contig19500_9778_1) or (P_canaliculata_contig14617_5857_1).
- a single stranded DNA + a ribonucleoside triphosphate => ssDNA/pppN(pN)n-1 hybrid + diphosphate in the cytosol. DNA primase, encoded by (P_canaliculata_contig28001_12909_1) or (P_canaliculata_contig7225_20776_1) or (P_canaliculata_contig1430_5526_1 and P_canaliculata_contig36525_15074_1) or (P_canaliculata_contig7603_21226_1) or (P_canaliculata_contig1497_6266_1) or (P_canaliculata_contig3437_14585_1) or (P_canaliculata_contig36525_15074_1) or (P_canaliculata_contig1598_7407_1) or (P_canaliculata_contig7205_20759_1) or (P_canaliculata_contig1430_5526_1) or (P_canaliculata_contig28001_12909_1 and P_canaliculata_contig801_21736_1) or (P_canaliculata_contig16117_7573_1) or (P_canaliculata_contig116578_2145_1) or (P_canaliculata_contig294_13328_1).